A KEGG organism pathway
Organism: Ornithinimicrobium pulveris Y1847
The steps and any description are KEGG's general ones. This genome's genes are matched to them by orthology.
Only part of this genome's gene assignments is listed here.

## Reactions
- (R)-Methylmalonyl-CoA <=> Succinyl-CoA (R00833, EC 5.4.99.2). Catalysed by methylmalonyl-CoA mutase: scpA (ACQBAT_14475).
- Fumarate <=> (S)-Malate. (S)-Malate <=> Fumarate + H2O (R01082, EC 4.2.1.2). Catalysed by fumarate hydratase, class II: fumC (ACQBAT_09635).
- Succinate => Succinyl-CoA. ATP + Succinate + CoA <=> ADP + Orthophosphate + Succinyl-CoA (R00405, EC 6.2.1.5). Catalysed by succinyl-CoA synthetase alpha subunit: sucD (ACQBAT_11110); succinyl-CoA synthetase beta subunit: sucC (ACQBAT_11115).

The pathway described above: Carbon fixation pathways in prokaryotes - Ornithinimicrobium pulveris Y1847
KEGG pathway opu00720
Class: Metabolism > Energy metabolism

Carbon fixation is an important pathway for autotrophs living in various environments. Plants and cyanobacteria fix CO2 as organic compounds using solar energy mainly by the reductive pentose phosphate cycle (also called Calvin cycle, Calvin-Benson cycle, or Calvin-Benson-Bassham cycle). There are, at least, five additional carbon fixation pathways known to exist in autotrophic bacteria and archaea, which differ in reducing compounds, energy source, and oxygen sensitivity of enzymes. (i) The reductive citric acid cycle (Arnon-Buchanan cycle) is found in microaerophiles and anaerobes, such as green sulfur bacteria. In one complete turn of this cycle, four molecules of CO2 are fixed by the enzymes that are sensitive to oxygen, resulting in the production of one molecule of oxaloacetate, which is itself an intermediate of the cycle. (ii) The reductive acetyl-CoA pathway (Wood-Ljungdahl pathway) is found in strictly anaerobic bacteria and archaea (Proteobacteria, Planctomycetes, Spirochaetes, and Euryarchaeota), some of which are methane-forming. A bifunctional enzyme, carbon monoxide dehydrogenase/acetyl-CoA synthase, catalyzes the reactions from CO2 to CO and from CO2 to a methyl group, and then to generate acetyl-CoA. (iii) The 3-hydroxypropionate bicycle is found in some green non-sulphur bacteria of the family Chloroflexaceae. In one complete turn of this bicycle, three molecules of bicarbonate are converted into one molecule of pyruvate. In addition, this bicycle provides the secondary benefit of useful intermediates for biosynthesis: acetyl-CoA, glyoxylate, and succinyl-CoA. (iv) The hydroxypropionate-hydroxybutyrate cycle is found in aerobic Crenarchaeota, Acidianus, Metallosphaera, and Sulfolobales. Some of the intermediates and the carboxylation reactions are the same as in the 3-hydroxypropionate bicycle. One complete turn of this cycle generates two molecules of acetyl-CoA, one of which is reutilized in the the cycle and the other is removed for cell material biosynthesis. (v) The dicarboxylate-hydroxybutyrate cycle was named after its intermediates: succinate (a kind of dicarboxylate) and hydroxybutyrate. This cycle has been found only in Ignicoccus hospitals, a strictly anaerobic hyperthermophilic archaea. Recent genome study suggests that this cycle may exist in Desulfurococcales (to which Ignicoccus belongs) and Thermoproteales (a taxon close to the origin of archaea). The first half of the cycle, from acetyl-CoA to succinate-CoA, corresponds to the reductive citric acid cycle and the latter half of the cycle, from succinate-CoA to two molecules of acetyl-CoA, corresponds to the hydroxypropionate-hydroxybutyrate cycle.
